Cholesterol biosynthesis in Fregata magnificens

Class: Steroid biosynthesis. Proteins placed by automatic annotation (unreviewed entries).

Member: Delta(14)-sterol reductase (EC 1.3.1.70). Genes: Lbr (FREMAG_R02715, A0A850W8C3)
  4,4-dimethyl-8,14-cholestadien-3beta-ol + NADPH + H(+) = 4,4-dimethyl-5alpha-cholest-8-en-3beta-ol + NADP(+) [RHEA:46812]
  5alpha-cholest-8,14-dien-3beta-ol + NADPH + H(+) = 5alpha-cholest-8-en-3beta-ol + NADP(+) [RHEA:46456]
  4,4-dimethyl-5alpha-cholesta-8,24-dien-3beta-ol + NADP(+) = 4,4-dimethyl-5alpha-cholesta-8,14,24-trien-3beta-ol + NADPH + H(+) [RHEA:18561]
